Organism: Diacronema lutheri. Proteins placed by automatic annotation (unreviewed entries).

Sub-pathway: L-glutamate 5-semialdehyde from L-glutamate
Step 2 of 2: glutamate-5-semialdehyde dehydrogenase (EC 1.2.1.41); glutamate 5-kinase (EC 2.7.2.11). Genes: KFE25_012201 (A0A8J6C8Y2)
  L-glutamate 5-semialdehyde + phosphate + NADP(+) = L-glutamyl 5-phosphate + NADPH + H(+) [RHEA:19541]
  L-glutamate + ATP = L-glutamyl 5-phosphate + ADP [RHEA:14877]

Sub-pathway: L-glutamate 5-semialdehyde from L-ornithine
Step 1 of 1: ornithine aminotransferase (EC 2.6.1.13). Genes: KFE25_004260 (A0A8J5X5M1)
  a 2-oxocarboxylate + L-ornithine = L-glutamate 5-semialdehyde + an L-alpha-amino acid [RHEA:13877]

Sub-pathway: L-proline from L-glutamate 5-semialdehyde
Step 1 of 1: pyrroline-5-carboxylate reductase (EC 1.5.1.2). Genes: KFE25_006792 (A0A8J5XYD6)
  L-proline + NAD(+) = (S)-1-pyrroline-5-carboxylate + NADH + 2 H(+) [RHEA:14105]
  L-proline + NADP(+) = (S)-1-pyrroline-5-carboxylate + NADPH + 2 H(+) [RHEA:14109]

Pathway: L-proline biosynthesis (amino-acid biosynthesis) in Diacronema lutheri.
